Protein homeostasis > protein quality control > plastidial Hsp70 chaperone system > chaperone (cpHsc70)
Solanum lycopersicum, MapMan bin assignment (MapMan store resource 539)

Identifier: 19.1.4.1
Parent bin: Protein homeostasis > protein quality control > plastidial Hsp70 chaperone system

Genes assigned to this bin (2):
- HSP70 (heat shock protein 70)
- LOC101265681 (stromal 70 kDa heat shock-related protein, chloroplastic)
